A KEGG organism pathway
Organism: Streptococcus infantarius subsp. infantarius (Prokaryotes > Bacteria > Bacilli > Streptococcus)
The steps and any description are KEGG's general ones. This genome's genes are matched to them by orthology.

Reactions:
Phenylpyruvate <=> L-Phenylalanine. L-Phenylalanine + 2-Oxoglutarate <=> Phenylpyruvate + L-Glutamate (R00694, EC 2.6.1.9). Catalysed by histidinol-phosphate aminotransferase: Sinf_0661, hisC (Sinf_1281).

Name of this pathway: Phenylalanine metabolism - Streptococcus infantarius subsp. infantarius
KEGG pathway sif00360
Class: Metabolism > Amino acid metabolism
